L-proline biosynthesis in Nocardia stercoris

Class: Amino-acid biosynthesis. Proteins placed by automatic annotation (unreviewed entries).

Sub-pathway: L-glutamate 5-semialdehyde from L-glutamate
Step 1 of 2: glutamate 5-kinase (EC 2.7.2.11). Genes: proB (EBN03_12985, A0A3M2L768)
  L-glutamate + ATP = L-glutamyl 5-phosphate + ADP [RHEA:14877]
Step 2 of 2: glutamate-5-semialdehyde dehydrogenase (EC 1.2.1.41). Genes: proA (EBN03_13115, A0A3M2L780)
  L-glutamate 5-semialdehyde + phosphate + NADP(+) = L-glutamyl 5-phosphate + NADPH + H(+) [RHEA:19541]

Sub-pathway: L-proline from L-glutamate 5-semialdehyde
Step 1 of 1: pyrroline-5-carboxylate reductase (EC 1.5.1.2). Genes: proC (EBN03_19580, A0A3M2KZI9), proC (EBN03_16985, A0A3M2L7H8)
  L-proline + NAD(+) = (S)-1-pyrroline-5-carboxylate + NADH + 2 H(+) [RHEA:14105]
  L-proline + NADP(+) = (S)-1-pyrroline-5-carboxylate + NADPH + 2 H(+) [RHEA:14109]
